Type II secretion/Type IV pili in Furfurilactobacillus rossiae L1

Genome GCF_013394005.1 (Bacilli); 4 of 27 orthologous groups present.

- GspE, Type II secretion system/type IV pilus assembly ATPase GspE/PulE/PilB (COG2804): LROSL1_RS09070 (WP_017261159.1, 332 aa)
- GspF, Type II secretion system/type IV pilus membrane platform protein GspF/PulF/PilC (COG1459): LROSL1_RS09065 (WP_178914395.1, 359 aa)
- GspO, Type II secretion system/type IV prepilin peptidase GspO/PulO/PilD (COG1989): LROSL1_RS04200 (WP_178913846.1, 229 aa)
- GspO, Type II secretion system/type IV prepilin peptidase GspO/PulO/PilD (COG2165): LROSL1_RS09055 (WP_017261156.1, 142 aa)
Not found in this genome: EpsS (COG6003), FimT (COG4970), GspC (COG3031), GspD (COG1450), GspL (COG4972), GspM (COG3166), GspN (COG6001), GspS (COG6002), ComE (COG4796), PulJ (COG4795), PilO (COG3167), FimV (COG3170), PilA (COG4969), PilE (COG4968), PilF (COG3063), PilJ (COG6004), PilT (COG2805), PilV (COG4967), PilW (COG4966), PilX (COG4726), PilY1 (COG3419), PilX2 (COG6006), PilY2 (COG6005)
